Il17ra
Organism: Mus musculus (translated from human by orthology)
Identifier: Q60943
Protein name: Interleukin-17 receptor A

Regulation collected from pathway and interaction resources:
1. Il17a (Interleukin-17A) activates Il17ra [CellTalkDB, DLRP, Fantom5, Guide2Pharma, HINT, HPMR, HPRD, InnateDB, Kirouac2010, Ramilowski2015, SIGNOR, STRING, UniProt, Wang, connectomeDB2020, iTALK; PMID 93675399367539, 9367539, 19838198, 23695682, 28827714, 33961781, 35863378, 36260993, 11058597, 17911633, 18684971]
2. Il17f (Interleukin-17F) activates Il17ra [CellTalkDB, EMBRACE, Fantom5, Guide2Pharma, HINT, InnateDB, Ramilowski2015, STRING, UniProt, connectomeDB2020, iTALK; PMID 18684971, 19838198, 28827714]
3. Il17ra (Interleukin-17 receptor A) acts on Il17ra [Cellinker, HINT; PMID 19838198, 28827714, 35863378]
4. Traf3ip2 (E3 ubiquitin ligase TRAF3IP2) activates Il17ra [HINT, InnateDB, KEGG; PMID 17035243, 17277779]
5. Gsk3a (Glycogen synthase kinase-3 alpha) inhibits Il17ra [PhosphoSite, SIGNOR; PMID 26871944]
6. Gsk3b (Glycogen synthase kinase-3 beta) inhibits Il17ra [PhosphoSite, SIGNOR, iPTMnet; PMID 26871944]
7. Il17c activates Il17ra [Guide2Pharma, connectomeDB2020; PMID 21993848]
8. Il25 (Interleukin-25) activates Il17ra [Guide2Pharma, InnateDB, scConnect; PMID 19838198]
9. Signalling regulators without a cited paper, each activates Il17ra: Il17b [Guide2Pharma, scConnect]
10. Foxp3 (Forkhead box protein P3) regulates transcription of Il17ra [HTRIdb; PMID 20554955]
11. Stat1 induces transcription of Il17ra [ExTRI, NTNU.Curated; PMID 21659501]
12. Phosphorylation at Thr779 by Gsk3b [PhosphoSite, SIGNOR; PMID 26871944]; Gsk3a [PhosphoSite, SIGNOR; PMID 26871944]